Agmatine biosynthesis in Aquipseudomonas alcaligenes NBRC 14159

Class: Amine and polyamine biosynthesis. Proteins placed by automatic annotation (unreviewed entries).

Sub-pathway: agmatine from L-arginine
Step 1 of 1: arginine decarboxylase (EC 4.1.1.19). Genes: speA (PA6_021_00410, U2ZPJ0)
  L-arginine + H(+) = agmatine + CO2 [RHEA:17641]
